Organism: Lunatimonas lonarensis. Proteins placed by automatic annotation (unreviewed entries).

Member: dTDP-4-dehydrorhamnose 3,5-epimerase (EC 5.1.3.13). Genes: ADIS_2990 (R7ZQZ7), ADIS_0357 (R7ZYL1)
  dTDP-4-dehydro-6-deoxy-alpha-D-glucose = dTDP-4-dehydro-beta-L-rhamnose [RHEA:16969]
Member: dTDP-4-dehydrorhamnose reductase (EC 1.1.1.133). Genes: ADIS_3975 (R7ZNB1)
  dTDP-beta-L-rhamnose + NADP(+) = dTDP-4-dehydro-beta-L-rhamnose + NADPH + H(+) [RHEA:21796]

Pathway: dTDP-L-rhamnose biosynthesis (carbohydrate biosynthesis) in Lunatimonas lonarensis.
